Organism: Colletotrichum musicola. Proteins placed by automatic annotation (unreviewed entries).

Other members. Genes: CMUS01_10944 (A0A8H6N784), CMUS01_02635 (A0A8H6NV06)

Pathway: protein neddylation (protein modification) in Colletotrichum musicola.
